Heme O biosynthesis in Mariprofundus ferrinatatus

Class: Porphyrin-containing compound metabolism. Proteins placed by automatic annotation (unreviewed entries).

Sub-pathway: heme O from protoheme
Step 1 of 1: heme o synthase (EC 2.5.1.141). Genes: ctaB (Ga0123462_0701, A0A2K8L6V3)
  heme b + (2E,6E)-farnesyl diphosphate + H2O = Fe(II)-heme o + diphosphate [RHEA:28070]
